# Glycolysis / Gluconeogenesis - Paraburkholderia bonniea
KEGG pathway pbon00010
Organism: Paraburkholderia bonniea (Prokaryotes > Bacteria > Betaproteobacteria > Paraburkholderia)
Derived from the reference map by orthology, which does not show that the pathway is active here.
Class: Metabolism > Carbohydrate metabolism

[Gluconeogenesis, oxaloacetate => fructose-6P (module M00003, complete in this genome)]
Step 1: Oxaloacetate => Phosphoenolpyruvate. GTP + Oxaloacetate <=> GDP + Phosphoenolpyruvate + CO2 (R00431, EC 4.1.1.32). Catalysed by phosphoenolpyruvate carboxykinase (GTP): QS306_13320. Alternatively: ITP + Oxaloacetate <=> IDP + Phosphoenolpyruvate + CO2 (R00726, EC 4.1.1.32). Catalysed by phosphoenolpyruvate carboxykinase (GTP): QS306_13320.
Step 2: Phosphoenolpyruvate <=> 2-Phospho-D-glycerate. 2-Phospho-D-glycerate <=> Phosphoenolpyruvate + H2O (R00658, EC 4.2.1.11). Catalysed by enolase 1/2/3: eno (QS306_05980).
Step 3: 2-Phospho-D-glycerate <=> 3-Phospho-D-glycerate (R01518, EC 5.4.2.11). Catalysed by 2,3-bisphosphoglycerate-dependent phosphoglycerate mutase: gpmA (QS306_12965); 2,3-bisphosphoglycerate-dependent phosphoglycerate mutase: QS306_12080.
Step 4: 3-Phospho-D-glycerate <=> 3-Phospho-D-glyceroyl phosphate. ATP + 3-Phospho-D-glycerate <=> ADP + 3-Phospho-D-glyceroyl phosphate (R01512, EC 2.7.2.3). Catalysed by phosphoglycerate kinase: QS306_11505.
Step 5: 3-Phospho-D-glyceroyl phosphate <=> D-Glyceraldehyde 3-phosphate. D-Glyceraldehyde 3-phosphate + Orthophosphate + NAD+ <=> 3-Phospho-D-glyceroyl phosphate + NADH + H+ (R01061, EC 1.2.1.12). Catalysed by glyceraldehyde 3-phosphate dehydrogenase (phosphorylating): gap (QS306_12290).
Step 6: D-Glyceraldehyde 3-phosphate <=> Glycerone phosphate (R01015, EC 5.3.1.1). Catalysed by triosephosphate isomerase (TIM): tpiA (QS306_16055).
Step 7: Glycerone phosphate + D-Glyceraldehyde 3-phosphate <=> D-Fructose 1,6-bisphosphate. D-Fructose 1,6-bisphosphate <=> Glycerone phosphate + D-Glyceraldehyde 3-phosphate (R01068, EC 4.1.2.13). Catalysed by fructose-bisphosphate aldolase, class II: fba (QS306_11495).
Step 8: D-Fructose 1,6-bisphosphate => D-Fructose 6-phosphate. D-Fructose 1,6-bisphosphate + H2O <=> D-Fructose 6-phosphate + Orthophosphate (R00762, EC 3.1.3.11). Catalysed by fructose-1,6-bisphosphatase I: QS306_04710.

[Pyruvate oxidation, pyruvate => acetyl-CoA (module M00307, complete in this genome)]
Step 1: Pyruvate + Thiamin diphosphate => 2-(alpha-Hydroxyethyl)thiamine diphosphate. Pyruvate + Thiamin diphosphate <=> 2-(alpha-Hydroxyethyl)thiamine diphosphate + CO2 (R00014, EC 1.2.4.1). Catalysed by pyruvate dehydrogenase E1 component: aceE (QS306_05765).
Step 2: 2-(alpha-Hydroxyethyl)thiamine diphosphate + Enzyme N6-(lipoyl)lysine <=> [Dihydrolipoyllysine-residue acetyltransferase] S-acetyldihydrolipoyllysine + Thiamin diphosphate (R03270, EC 1.2.4.1). Catalysed by pyruvate dehydrogenase E1 component: aceE.
Step 3: [Dihydrolipoyllysine-residue acetyltransferase] S-acetyldihydrolipoyllysine <=> Acetyl-CoA + Enzyme N6-(dihydrolipoyl)lysine. Acetyl-CoA + Enzyme N6-(dihydrolipoyl)lysine <=> CoA + [Dihydrolipoyllysine-residue acetyltransferase] S-acetyldihydrolipoyllysine (R02569, EC 2.3.1.12). Catalysed by pyruvate dehydrogenase E2 component (dihydrolipoyllysine-residue acetyltransferase): aceF (QS306_05770).
* Alternative to steps 1-3: Pyruvate => Acetyl-CoA. Pyruvate + CoA + NAD+ <=> Acetyl-CoA + CO2 + NADH + H+ (R00209, EC 1.2.1.104). Catalysed by pyruvate dehydrogenase E1 component: aceE; dihydrolipoyl dehydrogenase: lpdA (QS306_05775), lpdA (QS306_06480); pyruvate dehydrogenase E2 component (dihydrolipoyllysine-residue acetyltransferase): aceF.
Step 4: Enzyme N6-(dihydrolipoyl)lysine <=> Enzyme N6-(lipoyl)lysine. Enzyme N6-(dihydrolipoyl)lysine + NAD+ <=> Enzyme N6-(lipoyl)lysine + NADH + H+ (R07618, EC 1.8.1.4). Catalysed by dihydrolipoyl dehydrogenase: lpdA.

[Glycolysis (Embden-Meyerhof pathway), glucose => pyruvate (module M00001, partly present)]
Step 1: alpha-D-Glucose => alpha-D-Glucose 6-phosphate. ATP + alpha-D-Glucose <=> ADP + alpha-D-Glucose 6-phosphate (R01786, EC 2.7.1.2). Catalysed by glucokinase: QS306_04460.
Step 2: alpha-D-Glucose 6-phosphate <=> D-Fructose 6-phosphate (R13199, EC 5.3.1.9). Catalysed by glucose-6-phosphate isomerase: pgi (QS306_07745).
Step 3: D-Fructose 6-phosphate => D-Fructose 1,6-bisphosphate. Reaction R00756 or R05805. No gene is listed for this step.
Step 4: D-Fructose 1,6-bisphosphate <=> Glycerone phosphate + D-Glyceraldehyde 3-phosphate. Reaction R01068 (fba), as in step 7 of module M00003.
Step 5: Glycerone phosphate <=> D-Glyceraldehyde 3-phosphate. Reaction R01015 (tpiA), as in step 6 of module M00003.
Step 6: D-Glyceraldehyde 3-phosphate <=> 3-Phospho-D-glyceroyl phosphate. Reaction R01061 (gap), as in step 5 of module M00003.
Step 7: 3-Phospho-D-glyceroyl phosphate <=> 3-Phospho-D-glycerate. Reaction R01512 (QS306_11505), as in step 4 of module M00003.
Step 8: 3-Phospho-D-glycerate <=> 2-Phospho-D-glycerate. Reaction R01518 (gpmA, QS306_12080), as in step 3 of module M00003.
Step 9: 2-Phospho-D-glycerate <=> Phosphoenolpyruvate. Reaction R00658 (eno), as in step 2 of module M00003.
Step 10: Phosphoenolpyruvate => Pyruvate. ATP + Pyruvate <=> ADP + Phosphoenolpyruvate (R00200, EC 2.7.1.40). Catalysed by pyruvate kinase: pyk (QS306_11500).

[Further reactions]
* beta-D-Glucose => beta-D-Glucose 6-phosphate. ATP + beta-D-Glucose <=> ADP + beta-D-Glucose 6-phosphate (R01600, EC 2.7.1.2). Catalysed by glucokinase: QS306_04460.
* alpha-D-Glucose 6-phosphate <=> beta-D-Glucose 6-phosphate (R02739, EC 5.3.1.9). Catalysed by glucose-6-phosphate isomerase: pgi.
* alpha-D-Glucose 6-phosphate <=> beta-D-Fructose 6-phosphate (R02740, EC 5.3.1.9). Catalysed by glucose-6-phosphate isomerase: pgi.
* Pyruvate <=> Phosphoenolpyruvate. ATP + Pyruvate + H2O <=> AMP + Phosphoenolpyruvate + Orthophosphate (R00199, EC 2.7.9.2). Catalysed by pyruvate, water dikinase: ppsA (QS306_08615).
* Acetate => Acetyl-CoA. ATP + Acetate + CoA <=> AMP + Diphosphate + Acetyl-CoA (R00235, EC 6.2.1.1). Catalysed by acetyl-CoA synthetase: acs (QS306_05605).
* Acetaldehyde <=> Acetate. Acetaldehyde + NAD+ + H2O <=> Acetate + NADH + H+ (R00710, EC 1.2.1.3). Catalysed by aldehyde dehydrogenase (NAD+): QS306_01995.
* Ethanol <=> Acetaldehyde. Ethanol + NADP+ <=> Acetaldehyde + NADPH + H+ (R00746, EC 1.1.1.2). Catalysed by alcohol dehydrogenase (NADP+): QS306_12535.
* Ethanol <=> Acetaldehyde. Ethanol + NAD+ <=> Acetaldehyde + NADH + H+ (R00754, EC 1.1.1.1). Catalysed by S-(hydroxymethyl)glutathione dehydrogenase / alcohol dehydrogenase: QS306_11415; alcohol dehydrogenase, propanol-preferring: adhP (QS306_13095).
* D-Glucose 1-phosphate <=> alpha-D-Glucose 6-phosphate (R00959, EC 5.4.2.2). Catalysed by phosphomannomutase / phosphoglucomutase: QS306_10700.

[Modules complete in this genome]
* Glycolysis, core module involving three-carbon compounds (M00002)
* Gluconeogenesis, oxaloacetate => fructose-6P (M00003)
* Pyruvate oxidation, pyruvate => acetyl-CoA (M00307)
